# Multi-process regulation > phosphatidylinositol and inositol phosphate system > degradation > myo-inositol-1-phosphate phosphatase

Organism: Setaria viridis
Source: MapMan bin assignment (PLAZA 5.0)

Genes assigned to this bin (1):
- LOC117836191 (inositol monophosphatase 3)

Identifier: 27.5.2.1
Parent bin: Multi-process regulation > phosphatidylinositol and inositol phosphate system > degradation
